Tricarboxylic acid cycle in Paenibacillus xylanilyticus

Class: Carbohydrate metabolism. Proteins placed by automatic annotation (unreviewed entries).

Sub-pathway: (S)-malate from fumarate
Step 1 of 1: fumarate hydratase (EC 4.2.1.2). Genes: fumC (HP552_27070, A0A7Y6EW16)
  (S)-malate = fumarate + H2O [RHEA:12460]

Sub-pathway: oxaloacetate from (S)-malate (quinone route)
Step 1 of 1: malate dehydrogenase (quinone) (EC 1.1.5.4). Genes: mqo (HP552_19275, A0A7Y6EX23)
  (S)-malate + a quinone = a quinol + oxaloacetate [RHEA:46012]

Sub-pathway: isocitrate from oxaloacetate
Step 1 of 2: citrate synthase (unknown stereospecificity) (EC 2.3.3.16); citrate (Si)-synthase (EC 2.3.3.1). Genes: citZ (HP552_33580, A0A7Y6EZV4)
  oxaloacetate + acetyl-CoA + H2O = citrate + CoA + H(+) [RHEA:16845]
Step 2 of 2: aconitate hydratase (EC 4.2.1.3); 2-methylisocitrate dehydratase (EC 4.2.1.99). Genes: acnA (HP552_10260, A0A7Y6BV74)
  citrate = D-threo-isocitrate [RHEA:10336]
  (2S,3R)-3-hydroxybutane-1,2,3-tricarboxylate = 2-methyl-cis-aconitate + H2O [RHEA:17941]

Sub-pathway: succinate from succinyl-CoA (ligase route)
Step 1 of 1: succinate--CoA ligase (ADP-forming) (EC 6.2.1.5); succinate--CoA ligase (GDP-forming) (EC 6.2.1.4). Genes: sucD (HP552_14115, A0A7Y6BWV7), sucC (HP552_14120, A0A7Y6BXG0)
  succinate + ATP + CoA = succinyl-CoA + ADP + phosphate [RHEA:17661]
  GTP + succinate + CoA = succinyl-CoA + GDP + phosphate [RHEA:22120]
